# Tryptophan metabolism - Biomphalaria glabrata (bloodfluke planorb)
KEGG pathway bgt00380
Organism: Biomphalaria glabrata (bloodfluke planorb) (Eukaryotes > Animals > other Protostomes > Mollusks)
Genes are placed on KEGG's reference pathway by orthology. The organism may not use every step.
Class: Metabolism > Amino acid metabolism

[Tryptophan metabolism, tryptophan => kynurenine => 2-aminomuconate (module M00038, complete in this genome)]
1. L-Tryptophan => L-Formylkynurenine. L-Tryptophan + Oxygen <=> L-Formylkynurenine (R00678, EC 1.13.11.11, 1.13.11.52). Catalysed by tryptophan 2,3-dioxygenase: 106056678; indoleamine 2,3-dioxygenase: 106056257, 106061361.
2. L-Formylkynurenine => L-Kynurenine. L-Formylkynurenine + H2O <=> Formate + L-Kynurenine (R01959, EC 3.5.1.9). Catalysed by arylformamidase: 106060173.
3. L-Kynurenine => 3-Hydroxy-L-kynurenine. L-Kynurenine + Oxygen + NADPH + H+ <=> 3-Hydroxy-L-kynurenine + NADP+ + H2O (R01960, EC 1.14.13.9). Catalysed by kynurenine 3-monooxygenase: 106057124, 106065831.
4. 3-Hydroxy-L-kynurenine => 3-Hydroxyanthranilate. 3-Hydroxy-L-kynurenine + H2O <=> 3-Hydroxyanthranilate + L-Alanine (R02668, EC 3.7.1.3). Catalysed by kynureninase: 106074372.
5. 3-Hydroxyanthranilate => 2-Amino-3-carboxymuconate semialdehyde. 3-Hydroxyanthranilate + Oxygen <=> 2-Amino-3-carboxymuconate semialdehyde (R02665, EC 1.13.11.6). Catalysed by 3-hydroxyanthranilate 3,4-dioxygenase: 106058097, 106075600.
6. 2-Amino-3-carboxymuconate semialdehyde => 2-Aminomuconate semialdehyde. 2-Amino-3-carboxymuconate semialdehyde <=> 2-Aminomuconate semialdehyde + CO2 (R04323, EC 4.1.1.45). Catalysed by aminocarboxymuconate-semialdehyde decarboxylase: 106067265.
7. 2-Aminomuconate semialdehyde => 2-Aminomuconate. 2-Aminomuconate semialdehyde + NAD+ + H2O <=> 2-Aminomuconate + H+ + NADH (R03889, EC 1.2.1.32). Catalysed by aminomuconate-semialdehyde dehydrogenase: 106051141.

[Melatonin biosynthesis, animals, tryptophan => serotonin => melatonin (module M00037, partly present)]
1. L-Tryptophan => 5-Hydroxy-L-tryptophan. Tetrahydrobiopterin + L-Tryptophan + Oxygen <=> 5-Hydroxy-L-tryptophan + Dihydrobiopterin + H2O (R01814, EC 1.14.16.4). Catalysed by tryptophan 5-monooxygenase: 106070864.
2. 5-Hydroxy-L-tryptophan => Serotonin. 5-Hydroxy-L-tryptophan <=> Serotonin + CO2 (R02701, EC 4.1.1.28). Catalysed by aromatic-L-amino-acid/L-tryptophan decarboxylase: 106072007, 106072988.
3. Serotonin => N-Acetylserotonin. Reaction R02911. No gene is listed for this step.
4. N-Acetylserotonin => Melatonin. Reaction R03130. No gene is listed for this step.

[Further reactions]
L-Tryptophan => Tryptamine. L-Tryptophan <=> Tryptamine + CO2 (R00685, EC 4.1.1.105, 4.1.1.28). Catalysed by aromatic-L-amino-acid/L-tryptophan decarboxylase: 106072007, 106072988.
3-Hydroxyanthranilate => Cinnavalininate. 2 3-Hydroxyanthranilate + 4 Oxygen <=> Cinnavalininate + 2 Superoxide + 2 Hydrogen peroxide + 2 H+ (R02670, EC 1.11.1.6). Catalysed by catalase: 106069719, 106070987, 106079785.
Indole-3-acetaldehyde => Indole-3-acetate. Indole-3-acetaldehyde + NAD+ + H2O <=> Indole-3-acetate + NADH + H+ (R02678, EC 1.2.1.3). Catalysed by aldehyde dehydrogenase (NAD+): 106060554, 106073690, 106078329; aldehyde dehydrogenase family 9 member A1: 106072008; aldehyde dehydrogenase family 7 member A1: 106079896.
L-Tryptophan => Indolepyruvate. L-Tryptophan + H2O + Oxygen <=> Indolepyruvate + Ammonia + Hydrogen peroxide (R00677, EC 1.4.3.2). Catalysed by L-amino-acid oxidase: 106053389.
(Indol-3-yl)acetamide => Indole-3-acetate. (Indol-3-yl)acetamide + H2O <=> Indole-3-acetate + Ammonia (R03096, EC 3.5.1.4). Catalysed by amidase: 106075967.
L-Formylkynurenine => Formylanthranilate. L-Formylkynurenine + H2O <=> Formylanthranilate + L-Alanine (R03936, EC 3.7.1.3). Catalysed by kynureninase: 106074372.
Formylanthranilate => Anthranilate. Formylanthranilate + H2O <=> Formate + Anthranilate (R00988, EC 3.5.1.9). Catalysed by arylformamidase: 106060173.
L-Kynurenine => Anthranilate. L-Kynurenine + H2O <=> Anthranilate + L-Alanine (R00987, EC 3.7.1.3). Catalysed by kynureninase: 106074372.
L-Kynurenine => 4-(2-Aminophenyl)-2,4-dioxobutanoate. L-Kynurenine + 2-Oxoglutarate <=> 4-(2-Aminophenyl)-2,4-dioxobutanoate + L-Glutamate (R01956, EC 2.6.1.7). Catalysed by kynurenine---oxoglutarate transaminase / cysteine-S-conjugate beta-lyase / glutamine---phenylpyruvate transaminase: 106055518; kynurenine/2-aminoadipate aminotransferase: 106071783.
3-Hydroxy-L-kynurenine => 4-(2-Amino-3-hydroxyphenyl)-2,4-dioxobutanoate. 3-Hydroxy-L-kynurenine + 2-Oxoglutarate <=> 4-(2-Amino-3-hydroxyphenyl)-2,4-dioxobutanoate + L-Glutamate (R04171, EC 2.6.1.7). Catalysed by kynurenine---oxoglutarate transaminase / cysteine-S-conjugate beta-lyase / glutamine---phenylpyruvate transaminase: 106055518; kynurenine/2-aminoadipate aminotransferase: 106071783.
3-Hydroxykynurenamine => 4,8-Dihydroxyquinoline. 3-Hydroxykynurenamine + Oxygen <=> 4,8-Dihydroxyquinoline + Ammonia + Hydrogen peroxide (R04907, EC 1.4.3.4). Catalysed by monoamine oxidase: 106053488, 106057708, 106073078.
2-Oxoadipate => Glutaryl-CoA. 2-Oxoadipate + CoA + NAD+ <=> Glutaryl-CoA + CO2 + NADH + H+ (R01933, EC 1.2.1.-). Catalysed by dihydrolipoyl dehydrogenase: 106077300; 2-oxoglutarate dehydrogenase E2 component (dihydrolipoamide succinyltransferase): 106065050; 2-oxoadipate dehydrogenase E1 component: 106055934.
Glutaryl-CoA => Crotonoyl-CoA. Glutaryl-CoA + Electron-transferring flavoprotein <=> Crotonoyl-CoA + Reduced electron-transferring flavoprotein + CO2 (R02488, EC 1.3.8.6). Catalysed by glutaryl-CoA dehydrogenase: 106064977.
Crotonoyl-CoA => (S)-3-Hydroxybutanoyl-CoA. (S)-3-Hydroxybutanoyl-CoA <=> Crotonoyl-CoA + H2O (R03026, EC 4.2.1.17). Catalysed by enoyl-CoA hydratase: 106078615; enoyl-CoA hydratase / 3-hydroxyacyl-CoA dehydrogenase / 3,2-trans-enoyl-CoA isomerase: 106068419; enoyl-CoA hydratase / long-chain 3-hydroxyacyl-CoA dehydrogenase: 106057657.
(S)-3-Hydroxybutanoyl-CoA => Acetoacetyl-CoA. (S)-3-Hydroxybutanoyl-CoA + NAD+ <=> Acetoacetyl-CoA + NADH + H+ (R01975, EC 1.1.1.35). Catalysed by 3-hydroxyacyl-CoA dehydrogenase: 106057696, 106060215; enoyl-CoA hydratase / 3-hydroxyacyl-CoA dehydrogenase / 3,2-trans-enoyl-CoA isomerase: 106068419.
Acetoacetyl-CoA => Acetyl-CoA. 2 Acetyl-CoA <=> CoA + Acetoacetyl-CoA (R00238, EC 2.3.1.9). Catalysed by acetyl-CoA C-acetyltransferase: 106058704, 106065149.
5-Hydroxy-L-tryptophan => 5-Hydroxy-N-formylkynurenine. 5-Hydroxy-L-tryptophan + Oxygen <=> 5-Hydroxy-N-formylkynurenine (R02702, EC 1.13.11.52). Catalysed by indoleamine 2,3-dioxygenase: 106056257, 106061361.
5-Hydroxy-N-formylkynurenine => 5-Hydroxykynurenine. 5-Hydroxy-N-formylkynurenine + H2O <=> 5-Hydroxykynurenine + Formate (R04911, EC 3.5.1.9). Catalysed by arylformamidase: 106060173.
5-Hydroxykynurenine => 5-Hydroxykynurenamine. 5-Hydroxykynurenamine + CO2 <=> 5-Hydroxykynurenine (R04909, EC 4.1.1.28). Catalysed by aromatic-L-amino-acid/L-tryptophan decarboxylase: 106072007, 106072988.
5-Hydroxykynurenamine => 4,6-Dihydroxyquinoline. 5-Hydroxykynurenamine + H2O + Oxygen <=> 4,6-Dihydroxyquinoline + Ammonia + Hydrogen peroxide + H2O (R04908, EC 1.4.3.4). Catalysed by monoamine oxidase: 106053488, 106057708, 106073078.
Serotonin => 5-Hydroxyindoleacetaldehyde. Serotonin + H2O + Oxygen <=> 5-Hydroxyindoleacetaldehyde + Ammonia + Hydrogen peroxide (R02908, EC 1.4.3.4). Catalysed by monoamine oxidase: 106053488, 106057708, 106073078.
5-Hydroxyindoleacetaldehyde => 5-Hydroxyindoleacetate. 5-Hydroxyindoleacetaldehyde + NAD+ + H2O <=> 5-Hydroxyindoleacetate + H+ + NADH (R04903, EC 1.2.1.3). Catalysed by aldehyde dehydrogenase (NAD+): 106060554, 106073690, 106078329; aldehyde dehydrogenase family 9 member A1: 106072008; aldehyde dehydrogenase family 7 member A1: 106079896.
Serotonin => Formyl-5-hydroxykynurenamine. Serotonin + Oxygen <=> Formyl-5-hydroxykynurenamine (R02909, EC 1.13.11.52). Catalysed by indoleamine 2,3-dioxygenase: 106056257, 106061361.
Melatonin => Formyl-N-acetyl-5-methoxykynurenamine. Melatonin + Oxygen <=> Formyl-N-acetyl-5-methoxykynurenamine (R03628, EC 1.13.11.52). Catalysed by indoleamine 2,3-dioxygenase: 106056257, 106061361.
Tryptamine => Indole-3-acetaldehyde. Tryptamine + H2O + Oxygen <=> Indole-3-acetaldehyde + Ammonia + Hydrogen peroxide (R02173, EC 1.4.3.22, 1.4.3.4). Catalysed by monoamine oxidase: 106053488, 106057708, 106073078; diamine oxidase: 106051633, 106051897, 106051898, 106055791, 106065387, 106072430, 106074955, 106079478.

[Compounds on the reference map, across all species]
Acetyl-CoA; L-Tryptophan; Anthranilate; 2-Oxoadipate; L-Kynurenine; Indolepyruvate; Acetoacetyl-CoA; Tryptamine; Indole; Glutaryl-CoA; 3-Hydroxyanthranilate; Indole-3-acetaldehyde; 5-Hydroxy-L-tryptophan; Serotonin; Crotonoyl-CoA; Indole-3-acetate; Indole-3-ethanol; N-Acetylserotonin; 7,8-Dihydroxykynurenate; (S)-3-Hydroxybutanoyl-CoA; 7,8-Dihydro-7,8-dihydroxykynurenate; 4-(2-Aminophenyl)-2,4-dioxobutanoate; Melatonin; 4-Hydroxy-2-quinolinecarboxylic acid; 2-Aminophenol; 2-Aminophenoxazin-3-one; N-Acetylisatin; 2-Aminomuconate; N-Acetylindoxyl; Xanthurenic acid; (Indol-3-yl)acetamide; L-Formylkynurenine; 2,3-Dihydroxyindole; Indole-3-acetaldehyde oxime; 3-Indoleacetonitrile; 3-Hydroxy-L-kynurenine; (Indol-3-yl)glycolaldehyde; gamma-Oxalocrotonate; 2-Formylaminobenzaldehyde; Quinolinate; 2-Aminomuconate semialdehyde; 2-Amino-3-carboxymuconate semialdehyde; 5-Hydroxyindoleacetaldehyde; 5-Hydroxyindoleacetate; 3-Hydroxykynurenamine; 4,8-Dihydroxyquinoline; 5-Hydroxykynurenamine; 4,6-Dihydroxyquinoline; Cinnavalininate; 5-(3'-Carboxy-3'-oxopropenyl)-4,6-dihydroxypicolinate; Formyl-N-acetyl-5-methoxykynurenamine; 6-Hydroxymelatonin; 3-Methylindolepyruvate; 4-(2-Amino-3-hydroxyphenyl)-2,4-dioxobutanoate; 5-Hydroxyindolepyruvate; Formyl-5-hydroxykynurenamine; 5-Hydroxy-N-formylkynurenine; 5-Hydroxykynurenine; 4-(2-Amino-5-hydroxyphenyl)-2,4-dioxobutanoate; Formylanthranilate; 5-(2'-Formylethyl)-4,6-dihydroxypicolinate; 5-(2'-Carboxyethyl)-4,6-dihydroxypicolinate; 5-(3'-Carboxy-3'-oxopropyl)-4,6-dihydroxypicolinate; Indoxyl; 5-Methoxytryptamine; 5-Methoxyindoleacetate; 6-Hydroxykynurenate; 8-Methoxykynurenate; 3-Methoxyanthranilate; 5-Hydroxyindoleacetylglycine; 3-Methyldioxyindole; 2-Formaminobenzoylacetate; Glucobrassicin; N-Methylserotonin; N-Methyltryptamine; Skatole; Picolinic acid; Indolylmethylthiohydroximate; Indolylmethyl-desulfoglucosinolate; S-(Indolylmethylthiohydroximoyl)-L-cysteine; N-Hydroxyl-tryptamine; (R)-(Indol-3-yl)lactate; 2-Oxoindole-3-acetate; Didemethylasterriquinone D

[Modules complete in this genome]
Tryptophan metabolism, tryptophan => kynurenine => 2-aminomuconate (M00038)
NAD biosynthesis, tryptophan => quinolinate => NAD (M00912)

[Related pathways]
Glycolysis / Gluconeogenesis; Phenylalanine, tyrosine and tryptophan biosynthesis; Nicotinate and nicotinamide metabolism
